A KEGG organism pathway
Organism: Mesorhizobium japonicum MAFF 303099 (Prokaryotes > Bacteria > Alphaproteobacteria > Mesorhizobium)
Projected from a reference pathway through KEGG orthologs, so not all of it need apply to this organism.

[Reactions]
* L-Glutamate => L-Glutamyl 5-phosphate. ATP + L-Glutamate <=> ADP + L-Glutamyl 5-phosphate (R00239, EC 2.7.2.11). Catalysed by glutamate 5-kinase: mll4011, mlr6298.
* L-Glutamyl 5-phosphate => L-Glutamate 5-semialdehyde. L-Glutamate 5-semialdehyde + Orthophosphate + NADP+ <=> L-Glutamyl 5-phosphate + NADPH + H+ (R03313, EC 1.2.1.41). Catalysed by glutamate-5-semialdehyde dehydrogenase: mll4009.

This pathway is Carbapenem biosynthesis - Mesorhizobium japonicum MAFF 303099.
KEGG pathway mlo00332
Class: Metabolism > Biosynthesis of other secondary metabolites
